Pyrimidine metabolism in unclassified Atopobiaceae (metagenomic species pangenome msp_1142)
Subsystem of Gut microbiome atlas model msp_1142, a genome-scale metabolic model of unclassified Atopobiaceae (metagenomic species pangenome msp_1142). It holds 17 reactions.
The model file names no subsystems; reactions are grouped by the subsystem or pathway that their identifiers have in BiGG, VMH, KEGG or MetaCyc, so a group may be only a fragment of its pathway.

- H2O + CMP <-> ribose-5-phosphate + Cytosine in the cytosol. Cytidine-5'-monophosphate phosphoribo(deoxyribo)hydrolase (EC 3.2.2.10), no gene assigned.
- ATP + NH3 + UTP <-> ADP + Phosphate + CTP + 2 H+ in the cytosol. UTP:ammonia ligase(ADP-forming) (EC 6.3.4.2), no gene assigned.
- H2O + ATP + L-Glutamine + UTP -> ADP + Phosphate + L-Glutamate + CTP + 2 H+ in the cytosol. UTP:ammonia ligase(ADP-forming) (EC 6.3.4.2), no gene assigned.
- H2O + 2 ATP + L-Glutamine + H2CO3 -> 2 ADP + Phosphate + L-Glutamate + H+ + Carbamoylphosphate in the cytosol. Carbon-dioxide:L-glutamine amido-ligase (ADP-forming, (EC 6.3.5.5), no gene assigned.
- L-Aspartate + Carbamoylphosphate -> Phosphate + 2 H+ + N-Carbamoyl-L-aspartate in the cytosol. Carbamoyl-phosphate:L-aspartate carbamoyltransferase (EC 2.1.3.2), no gene assigned.
- H2O + S-Dihydroorotate <-> H+ + N-Carbamoyl-L-aspartate in the cytosol. (S)-Dihydroorotate amidohydrolase (EC 3.5.2.3), no gene assigned.
- PRPP + Orotate -> PPi + Orotidylic acid in the cytosol. Orotidine-5'-phosphate:pyrophosphate phosphoribosyltransferase (EC 2.4.2.10), no gene assigned.
- ATP + dTMP <-> ADP + dTDP in the cytosol. ATP:dTMP phosphotransferase (EC 2.7.4.12, 2.7.4.9), no gene assigned.
- ATP + Deoxyuridine -> ADP + dUMP in the cytosol. ATP:deoxyuridine 5'-phosphotransferase (EC 2.7.1.21), no gene assigned.
- H2O + Hydrouracil -> H+ + 3-Ureidopropanoate in the cytosol. 5,6-Dihydrouracil amidohydrolase (EC 3.5.2.2), no gene assigned.
- Phosphate + H+ + Deoxyuridine <-> Uracil + deoxyribose-1-phosphate in the cytosol. deoxyuridine:orthophosphate 2-deoxy-D-ribosyltransferase (EC 2.4.2.1, 2.4.2.4, 2.4.2.23, 2.4.2.2), no gene assigned.
- Uracil + PRPP -> PPi + UMP in the cytosol. UMP:pyrophosphate phosphoribosyltransferase (EC 2.4.2.9), no gene assigned.
- ATP + UMP <-> ADP + UDP in the cytosol. ATP:nucleoside-phosphate phosphotransferase (EC 2.7.4.4, 2.7.4.14, 2.7.4.22, 2.7.4.-), no gene assigned.
- H2O + Dihydrothymine -> H+ + 3-Ureidoisobutyrate in the cytosol. 5,6-Dihydrothymine amidohydrolase (EC 3.5.2.2), no gene assigned.
- UTP + trdrd -> H2O + dUTP + trdox in the cytosol. Ribonucleotide reductase: UTP (EC 1.17.4.2), no gene assigned.
- H2O + dUTP -> PPi + dUMP in the cytosol. dUTP nucleotidohydrolase (EC 3.6.1.19, 3.6.1.23), no gene assigned.
- NADP + trdrd -> NADPH + H+ + trdox in the cytosol. TRDR (EC 1.6.4.5, 1.8.1.9), no gene assigned.